Pathway: Exopolysaccharide biosynthesis - Thiorhodovibrio winogradskyi
KEGG pathway twg00543
Organism: Thiorhodovibrio winogradskyi (Prokaryotes > Bacteria > other Gammaproteobacteria > Thiorhodovibrio)
Derived from the reference map by orthology, which does not show that the pathway is active here.
Class: Metabolism > Glycan biosynthesis and metabolism

Genes:
- vatD (Thiowin_04535): Streptogramin [K03818; EC 2.3.1.-]
- cysE (Thiowin_00261): Serine acetyltransferase [K00640; EC 2.3.1.30]
